A KEGG organism pathway
Organism: Myotis brandtii (Brandt's bat) (Eukaryotes > Animals > Mammals > Chiroptera)
Derived from the reference map by orthology, which does not show that the pathway is active here.

Interactions and regulation (reference wiring, genes placed by orthology)
Acetylcholine activates CHRM1 group (CHRM1, CHRM2, CHRM3, CHRM4, CHRM5).
L-Adrenaline/L-Noradrenaline activates ADRA1A group (ADRA1A, ADRA1B, ADRA1D, ADRA2A, ADRA2B, ADRA2C, ADRB1, ADRB2, ADRB3).
Dopamine activates DRD1 group (DRD1, DRD2, DRD3, DRD5).
GHRL activates GHSR.
PRSS2 group (PRSS2, F2, PLG, GZMA, 102248102 [PRSS1_2_3], 102255810 [PRSS1_2_3], 102253470 [CTSG], 102253776 [CTSG]) activates F2R group (F2R, F2RL1, F2RL2, F2RL3).
Anandamide/2-Arachidonoylglycerol activates CNR1/CNR2.
2-Acetyl-1-alkyl-sn-glycero-3-phosphocholine activates PTAFR.
Calcitonin/ADM activates CALCR/CALCRL.
CRH/UCN3/106724162 [CRH] activates CRHR1/CRHR2.
Calcitonin activates CALCR/CALCRL.
LYPD6/LYPD6B activates CHRNA1 group (CHRNA1, CHRNA2, CHRNA3, CHRNA4, CHRNA5, CHRNA6, CHRNA7, CHRNA9, CHRNA10, CHRNB1, CHRNB2, CHRNB3, CHRNB4, CHRND, CHRNE, CHRNG).
N-Acetylaspartylglutamate activates GRIN1 group (GRIN1, GRIN2A, GRIN2B, GRIN2C, GRIN2D, GRIN3A, GRIN3B).
4-Aminobutanoate activates GABRA2 group (GABRA2, GABRA4, GABRA5, GABRA6, GABRA1, GABRA3, GABRB1, GABRB3, GABRB2, GABRD, GABRE, GABRG1, GABRG3, GABRG2, GABRP, GABRR1, GABRQ).
Acetylcholine activates CHRNA1 group.
Serotonin activates HTR1E group (HTR1E, HTR1F, HTR1B, HTR1A, HTR1D, HTR2B, HTR2A, HTR2C, HTR4, HTR5A, HTR6, HTR7, 102256020 [HTR7]).
Histamine activates HRH1/HRH2/HRH3.
Tyramine/Tryptamine/Octopamine activates TAAR5 group (TAAR5, TAAR1, TAAR9, TAAR2, 102245874 [TAAR], 102255342 [TAAR]).
MLN activates MLNR.
NMU/NMS activates NMUR1/NMUR2.
NPFF/NPVF activates NPFFR2.
PRLH activates PRLHR.
PMCH activates MCHR1/MCHR2.
GNRH1/GNRH2P activates GNRHR.
TRH activates TRHR.
GIP activates GIPR.
GCG activates GLP1R/GLP2R.
ATP/UTP/ADP activates P2RX1 group (P2RX1, P2RX2, P2RX3, P2RX4, P2RX5, P2RX6).
L-Glutamate activates GRIA1 group (GRIA1, GRIA2, GRIA3, GRIA4, GRIK1, GRIK2, GRIK3, GRIK4, GRIK5, GRID1, GRID2, GRIN1, GRIN2A, GRIN2B, GRIN2C, GRIN2D, GRIN3A, GRIN3B).
L-Aspartate activates GRIA1 group.
L-Cysteate activates GRIA1 group.
L-Homocysteic acid activates GRIA1 group.
APELA activates APLNR.
AGT activates AGTR1/AGTR2.
APLN activates APLNR.
NPY/PPY activates NPY1R group (NPY1R, NPY2R, NPY4R, NPY5R, GPR83, 102261344 [NPY6R]).
NPS activates NPSR1.
FSHB/CGA activates FSHR.
LHB/CGA activates LHCGR.
TSHB/CGA activates TSHR.
GPHA2/GPHB5 activates TSHR.
Melatonin activates MTNR1A/MTNR1B/GPR50.
1-Acyl-sn-glycerol 3-phosphate activates LPAR4 group (LPAR4, LPAR1, LPAR2, LPAR3).
GHRH activates GHRHR.
PTH/PTH2/102257265 [PTH] activates PTH1R/PTH2R.
ADCYAP1 activates ADCYAP1R1.
Glycine activates GLRA1 group (GLRA1, GLRA2, GLRA3, GLRB).
beta-Alanine activates GLRA1 group.
Taurine activates GLRA1 group.
N-Arachidonyldopamine activates TRPV1.
NMB/GRP activates NMBR/GRPR/BRS3.
KNG1/102246781 [KNG]/102247581 [KNG] activates BDKRB1/BDKRB2.
Bombesin activates NMBR/GRPR/BRS3.
NTS activates NTSR1.
PENK/PDYN activates OPRD1 group (OPRD1, OPRK1, OPRM1, OPRL1).
Morphine activates OPRD1 group.
Endomorphin-1/Endomorphin-2 activates OPRD1 group.
Prostaglandin E2 activates PTGER2/PTGER3/PTGER4.
Sphingosine 1-phosphate/Sphinganine 1-phosphate activates S1PR1 group (S1PR1, S1PR3, S1PR2, S1PR4).
Leukotriene B4 activates LTB4R/106724974 [LTB4R2].
VIP/102263423 [VIP]/106726504 [VIP] activates VIPR1/VIPR2.
N-Oleoyldopamine activates TRPV1.
Anandamide activates TRPV1.
Porphyrin activates TSPO/TSPO2.
Palmitoylethanolamide activates TRPV1.
C5 activates C5AR1.
CCK activates CCKAR/CCKBR.
Lipoxin A4 activates 102260678 [FPRL].
SST/CORT activates SSTR1 group (SSTR1, SSTR2, SSTR3, SSTR5).
Prostaglandin F2alpha activates PTGFR.
Prostaglandin I2 activates DACT3.
Thromboxane A2 activates TBXA2R.
AGT activates MAS1.
RLN3/INSL3/INSL5 activates RXFP1/RXFP2/RXFP4.
L-Glutamate/L-Aspartate/L-Cysteate activates GRM3 group (GRM3, GRM4, GRM6, GRM7, GRM8, 102247202 [GRM8]).
102242921 [GH] activates GHR.
Cortisol activates NR3C1.
Triiodothyronine/Thyroxine activates THRA/THRB.
EDN1/EDN2/EDN3 activates EDNRA/EDNRB.
GAL activates GALR1/GALR3.
SPX activates GALR1/GALR3.
TAC1/TAC4 activates TACR1.
TAC1 activates TACR2.
TAC3 activates TACR3.
Adenosine activates ADORA1 group (ADORA1, ADORA2A, ADORA2B, ADORA3).
ATP/UTP/ADP activates P2RY2 group (P2RY2, P2RY1, P2RY4, P2RY6, LPAR6, LPAR4, CAPN10, P2RY14, P2RY8, P2RY13, 102251146 [P2RY10], 102264063 [CXCR8], 106724895 [P2RY11]).
Leukotriene C4/Leukotriene D4/Leukotriene E4 activates CYSLTR1/CYSLTR2.
4-Aminobutanoate activates GABBR1/GABBR2/GPR156.
LEP/102258447 [LEP] activates LEPR.
PRL activates PRLR.
Progesterone activates PGRMC2/PGRMC1.
Progesterone activates PAQR9.
Progesterone activates PGRMC2/PGRMC1.

Genes
102248102: anionic trypsin [K01312; EC 3.4.21.4]
102255810: cationic trypsin-3 [K01312; EC 3.4.21.4]
PRSS2 (102260180): protease, serine 2 [K01312; EC 3.4.21.4]
F2 (102252492): coagulation factor II, thrombin [K01313; EC 3.4.21.5]
PLG (102260529): plasminogen [K01315; EC 3.4.21.7]
102253470: cathepsin G-like [K01319; EC 3.4.21.20]
102253776: cathepsin G-like [K01319; EC 3.4.21.20]
GZMA (102250453): granzyme A [K01352; EC 3.4.21.78]
KNG1 (102242693): kininogen 1 [K03898]
102246781: kininogen-1 [K03898]
102247581: kininogen-1 [K03898]
F2R (102249171): coagulation factor II thrombin receptor [K03914]
BDKRB1 (106723545): bradykinin receptor B1 [K03915]
BDKRB2 (102249334): bradykinin receptor B2 [K03916]
C5 (102238719): complement C5 [K03994]
C3AR1 (102247624): C3a anaphylatoxin chemotactic receptor [K04009]
C5AR1 (102247978): C5a anaphylatoxin chemotactic receptor 1 [K04010]
CHRM1 (102238610): cholinergic receptor muscarinic 1 [K04129]
CHRM2 (102244198): cholinergic receptor muscarinic 2 [K04130]
CHRM3 (102258675): cholinergic receptor muscarinic 3 [K04131]
CHRM4 (102248536): cholinergic receptor muscarinic 4 [K04132]
CHRM5 (102238762): cholinergic receptor muscarinic 5 [K04133]
ADRA1A (102249717): adrenoceptor alpha 1A [K04135]
ADRA1B (102248047): adrenoceptor alpha 1B [K04136]
ADRA1D (102243958): adrenoceptor alpha 1D [K04137]
ADRA2A (102259526): adrenergic receptor alpha-2A [K04138]
ADRA2B (102251180): adrenergic receptor alpha-2B [K04139]
ADRA2C (102249134): adrenergic receptor alpha-2C [K04140]
ADRB1 (102258046): adrenoceptor beta 1 [K04141]
ADRB2 (102249639): adrenoceptor beta 2 [K04142]
ADRB3 (102249857): adrenoceptor beta 3 [K04143]
DRD1 (102248577): dopamine receptor D1 [K04144]
DRD2 (102238602): dopamine receptor D2 [K04145]
DRD3 (102259828): dopamine receptor D3 [K04146]
HRH1 (102258916): histamine receptor H1 [K04149]
HRH2 (102249874): histamine receptor H2 [K04150]
HRH3 (102264022): histamine receptor H3 [K04151]
HTR1E (102239028): 5-hydroxytryptamine receptor 1E [K04153]
HTR1F (102240054): 5-hydroxytryptamine receptor 1F [K04153]
HTR1B (102246815): 5-hydroxytryptamine receptor 1B [K04153]
HTR1A (102257142): 5-hydroxytryptamine receptor 1A [K04153]
HTR1D (102259622): 5-hydroxytryptamine receptor 1D [K04153]
HTR2B (102247721): 5-hydroxytryptamine receptor 2B [K04157]
HTR2A (102248200): 5-hydroxytryptamine receptor 2A [K04157]
HTR2C (102257871): 5-hydroxytryptamine receptor 2C [K04157]
HTR4 (102248943): 5-hydroxytryptamine receptor 4 [K04160]
HTR5A (102253080): 5-hydroxytryptamine receptor 5A [K04161]
HTR6 (102250300): 5-hydroxytryptamine receptor 6 [K04162]
HTR7 (102241064): 5-hydroxytryptamine receptor 7 [K04163]
102256020: 5-hydroxytryptamine receptor 7 [K04163]
AGTR1 (102245101): angiotensin II receptor type 1 [K04166]
AGTR2 (102260858): angiotensin II receptor type 2 [K04167]
NMBR (102260665): neuromedin B receptor [K04168]
GRPR (102252429): gastrin releasing peptide receptor [K04169]
BRS3 (102255378): bombesin receptor subtype-3 [K04170]
102260678: N-formyl peptide receptor 2 [K04173]
APLNR (102249713): apelin receptor [K04174]
CCKAR (102247684): cholecystokinin A receptor [K04194]
CCKBR (102254486): cholecystokinin B receptor [K04195]
EDNRA (102246345): endothelin receptor type A [K04197]
EDNRB (102246240): endothelin receptor type B [K04198]
MC1R (106725236): melanocortin 1 receptor [K04199]
MC2R (102244928): melanocortin 2 receptor [K04200]
MC3R (102241199): melanocortin 3 receptor [K04201]
MC4R (102246399): melanocortin 4 receptor [K04202]
MC5R (102244327): melanocortin 5 receptor [K04203]
NPY1R (102243123): neuropeptide Y receptor Y1 [K04204]
NPY2R (102262326): neuropeptide Y receptor type 2 [K04205]
NPY4R (102261682): neuropeptide Y receptor type 4 [K04206]
NPY5R (102242813): neuropeptide Y receptor type 5 [K04207]
102261344: neuropeptide Y receptor type 6 [K04208]
GPR83 (102260688): G protein-coupled receptor 83 [K04210]
NTSR1 (102262791): neurotensin receptor 1 [K04211]
OPRD1 (102239230): opioid receptor delta 1 [K04213]
OPRK1 (102250867): kappa-type opioid receptor [K04214]
OPRM1 (102263731): mu-type opioid receptor [K04215]
OPRL1 (102262575): nociceptin receptor [K04216]
SSTR1 (102246470): somatostatin receptor 1 [K04217]
SSTR2 (102243522): somatostatin receptor 2 [K04218]
SSTR3 (102240302): somatostatin receptor 3 [K04219]
SSTR5 (102257723): somatostatin receptor 5 [K04221]
TACR1 (102245744): tachykinin receptor 1 [K04222]
TACR2 (102263960): tachykinin receptor 2 [K04223]
TACR3 (102246500): tachykinin receptor 3 [K04224]
AVPR1A (102245728): arginine vasopressin receptor 1A [K04226]
AVPR1B (102262060): arginine vasopressin receptor 1B [K04227]
AVPR2 (102259589): arginine vasopressin receptor 2 [K04228]
OXTR (102240455): oxytocin receptor [K04229]
GALR1 (102245187): galanin receptor 1 [K04230]
GALR3 (106724259): galanin receptor 3 [K04232]
F2RL1 (102249464): coagulation factor II (thrombin) receptor-like 1 [K04234]
F2RL2 (102239135): coagulation factor II (thrombin) receptor-like 2 [K04235]
F2RL3 (102262933): coagulation factor II (thrombin) receptor-like 3 [K04236]
HCRTR1 (102260847): hypocretin (orexin) receptor 1 [K04238]
HCRTR2 (102253967): hypocretin (orexin) receptor 2 [K04239]
FSHR (102261565): follicle stimulating hormone receptor [K04247]
LHCGR (102261272): luteinizing hormone/choriogonadotropin receptor [K04248]
TSHR (102247607): thyroid stimulating hormone receptor [K04249]
PTGER2 (102261194): prostaglandin E receptor 2 [K04259]
PTGER3 (102247462): prostaglandin E receptor 3 [K04260]
PTGER4 (102254320): prostaglandin E receptor 4 [K04261]
PTGFR (102259225): prostaglandin F receptor [K04262]
DACT3 (102251650): prostacyclin receptor [K04263]
TBXA2R (102246490): thromboxane A2 receptor [K04264]
ADORA1 (102242144): adenosine A1 receptor [K04265]
ADORA2A (102250018): adenosine A2a receptor [K04266]
ADORA2B (102260920): adenosine A2b receptor [K04267]
ADORA3 (102261536): adenosine A3 receptor [K04268]
P2RY2 (102246951): P2Y purinoceptor 2 [K04269]
P2RY1 (102256919): P2Y purinoceptor 1 [K04270]
P2RY4 (102263784): P2Y purinoceptor 4 [K04271]
P2RY6 (102250024): P2Y purinoceptor 6 [K04272]
LPAR6 (102251488): lysophosphatidic acid receptor 6 [K04273]
102251146: putative P2Y purinoceptor 10 [K04274]
LPAR4 (102246973): lysophosphatidic acid receptor 4 [K04275]
CAPN10 (102238705): C-X-C chemokine receptor type 8 [K04276]
102264063: C-X-C chemokine receptor type 8 [K04276]
CNR1 (102248871): cannabinoid receptor 1 [K04277]
CNR2 (102253828): cannabinoid receptor 2 [K04278]
PTAFR (102254127): platelet activating factor receptor [K04279]
GNRHR (102259709): gonadotropin-releasing hormone receptor [K04280]
TRHR (102245424): thyrotropin releasing hormone receptor [K04282]
GHSR (102263465): growth hormone secretagogue receptor [K04284]
MTNR1A (102249711): melatonin receptor type 1A [K04285]
MTNR1B (102260326): melatonin receptor type 1B [K04286]
GPR50 (102250087): G protein-coupled receptor 50 [K04287]
S1PR1 (102248074): sphingosine-1-phosphate receptor 1 [K04288]
LPAR1 (102258769): lysophosphatidic acid receptor 1 [K04289]
S1PR3 (102239166): sphingosine-1-phosphate receptor 3 [K04290]
LPAR2 (102246865): lysophosphatidic acid receptor 2 [K04291]
S1PR2 (102242018): sphingosine-1-phosphate receptor 2 [K04292]
S1PR4 (102259649): sphingosine-1-phosphate receptor 4 [K04293]
LPAR3 (102242469): lysophosphatidic acid receptor 3 [K04294]
LTB4R (102248481): leukotriene B4 receptor 1 [K04296]
106724974: leukotriene B4 receptor 2-like [K04297]
P2RY14 (102260388): P2Y purinoceptor 14 [K04299]
MAS1 (102259728): proto-oncogene Mas [K04303]
RXFP1 (102258872): relaxin family peptide receptor 1 [K04306]
RXFP2 (102247591): relaxin family peptide receptor 2 [K04307]
PRLHR (102247494): prolactin releasing hormone receptor [K04314]
MCHR1 (102262395): melanin-concentrating hormone receptor 1 [K04320]
CYSLTR1 (102247759): cysteinyl leukotriene receptor 1 [K04322]
CYSLTR2 (102250704): cysteinyl leukotriene receptor 2 [K04323]
CALCR (102256117): calcitonin receptor [K04576]
CALCRL (102259590): calcitonin receptor-like [K04577]
CRHR1 (102259439): corticotropin releasing hormone receptor 1 [K04578]
CRHR2 (102263180): corticotropin releasing hormone receptor 2 [K04579]
GIPR (102247229): gastric inhibitory polypeptide receptor [K04580]
GLP1R (102244440): glucagon like peptide 1 receptor [K04581]
GLP2R (102247694): glucagon-like peptide 2 receptor [K04582]
GHRHR (102257063): growth hormone releasing hormone receptor [K04584]
PTH1R (102259502): parathyroid hormone receptor 1 [K04585]
PTH2R (102260821): parathyroid hormone receptor 2 [K04586]
ADCYAP1R1 (102261446): ADCYAP receptor type I [K04587]
SCTR (102239125): secretin receptor [K04588]
VIPR1 (102250890): vasoactive intestinal peptide receptor 1 [K04589]
VIPR2 (102241827): vasoactive intestinal peptide receptor 2 [K04590]
GRM3 (102262324): glutamate metabotropic receptor 3 [K04606]
GRM4 (102258679): glutamate metabotropic receptor 4 [K04607]
GRM6 (102255799): glutamate metabotropic receptor 6 [K04608]
GRM7 (102240757): glutamate metabotropic receptor 7 [K04609]
102247202: metabotropic glutamate receptor 8 [K04610]
GRM8 (102256646): glutamate metabotropic receptor 8 [K04610]
GABBR1 (102254844): gamma-aminobutyric acid type B receptor subunit 1 [K04615]
GABBR2 (102256100): gamma-aminobutyric acid type B receptor subunit 2 [K04615]
GPR156 (102249850): gamma-aminobutyric acid type B receptor-like [K04617]
CHRNA1 (102240972): nicotinic acetylcholine receptor alpha-1 [K04803]
CHRNA2 (102256091): nicotinic acetylcholine receptor alpha-2 [K04804]
CHRNA3 (102245441): nicotinic acetylcholine receptor alpha-3 [K04805]
CHRNA4 (102261570): nicotinic acetylcholine receptor alpha-4 [K04806]
CHRNA5 (102245736): nicotinic acetylcholine receptor alpha-5 [K04807]
CHRNA6 (102241263): nicotinic acetylcholine receptor alpha-6 [K04808]
CHRNA7 (102246452): neuronal acetylcholine receptor subunit alpha-7 [K04809]
CHRNA9 (102258752): nicotinic acetylcholine receptor alpha-9 [K04810]
CHRNA10 (102249927): nicotinic acetylcholine receptor alpha-10 [K04811]
CHRNB1 (102241393): nicotinic acetylcholine receptor beta-1 [K04812]
CHRNB2 (102252199): nicotinic acetylcholine receptor beta-2 [K04813]
CHRNB3 (102240962): nicotinic acetylcholine receptor beta-3 [K04814]
CHRNB4 (102245150): nicotinic acetylcholine receptor beta-4 [K04815]
CHRND (102243145): nicotinic acetylcholine receptor delta [K04816]
CHRNE (102248210): nicotinic acetylcholine receptor epsilon [K04817]
CHRNG (102242840): nicotinic acetylcholine receptor gamma [K04818]
TAAR5 (102245574): trace amine associated receptor [K05051]
102245874: trace amine associated receptor [K05051]
TAAR1 (102246183): trace amine associated receptor [K05051]
TAAR9 (102254734): trace amine associated receptor [K05051]
102255342: trace amine associated receptor [K05051]
TAAR2 (102255647): trace amine associated receptor [K05051]
NMUR1 (102251583): neuromedin U receptor 1 [K05052]
NMUR2 (102242455): neuromedin U receptor 2 [K05053]
MCHR2 (102239177): melanin-concentrating hormone receptor 2 [K05054]
LEPR (102262387): leptin receptor [K05062]
GHR (102252226): growth hormone receptor [K05080]
PRLR (102245033): prolactin receptor [K05081]
GABRA2 (102248968): gamma-aminobutyric acid type A receptor alpha2 subunit [K05175]
GABRA4 (102250050): gamma-aminobutyric acid type A receptor alpha4 subunit [K05175]
GABRA5 (102250245): gamma-aminobutyric acid type A receptor alpha5 subunit [K05175]
GABRA6 (102258831): gamma-aminobutyric acid type A receptor alpha6 subunit [K05175]
GABRA1 (102259128): gamma-aminobutyric acid type A receptor alpha1 subunit [K05175]
GABRA3 (102261689): gamma-aminobutyric acid type A receptor alpha3 subunit [K05175]
GABRB1 (102251049): gamma-aminobutyric acid type A receptor beta1 subunit [K05181]
GABRB3 (102251333): gamma-aminobutyric acid type A receptor beta3 subunit [K05181]
GABRB2 (102257937): gamma-aminobutyric acid type A receptor beta2 subunit [K05181]
GABRD (102239099): gamma-aminobutyric acid type A receptor delta subunit [K05184]
GABRE (102248010): gamma-aminobutyric acid type A receptor epsilon subunit [K05185]
GABRG1 (102248669): gamma-aminobutyric acid type A receptor gamma1 subunit [K05186]
GABRG3 (102251628): gamma-aminobutyric acid type A receptor gamma3 subunit [K05186]
GABRG2 (102260014): gamma-aminobutyric acid type A receptor gamma2 subunit [K05186]
GABRP (102261627): gamma-aminobutyric acid type A receptor pi subunit [K05189]
GABRR1 (102251167): gamma-aminobutyric acid type A receptor rho1 subunit [K05190]
GABRQ (102261206): gamma-aminobutyric acid type A receptor theta subunit [K05192]
GLRA1 (102241661): glycine receptor alpha 1 [K05193]
GLRA2 (102263939): glycine receptor alpha-2 [K05194]
GLRA3 (102254556): glycine receptor alpha-3 [K05195]
GLRB (102248084): glycine receptor beta [K05196]
GRIA1 (102242763): glutamate ionotropic receptor AMPA type subunit 1 [K05197]
GRIA2 (102247019): glutamate ionotropic receptor AMPA type subunit 2 [K05198]
GRIA3 (102245142): glutamate ionotropic receptor AMPA type subunit 3 [K05199]
GRIA4 (102254773): glutamate ionotropic receptor AMPA type subunit 4 [K05200]
GRIK1 (102249890): glutamate receptor, ionotropic kainate 1 [K05201]
GRIK2 (102263184): glutamate receptor, ionotropic kainate 2 [K05202]
GRIK3 (102242879): glutamate receptor, ionotropic kainate 3 [K05203]
GRIK4 (102247587): glutamate receptor, ionotropic kainate 4 [K05204]
GRIK5 (102243249): glutamate receptor, ionotropic kainate 5 [K05205]
GRID1 (102238784): glutamate receptor delta-1 subunit [K05206]
GRID2 (102259830): glutamate receptor delta-2 subunit [K05207]
GRIN1 (102240692): glutamate ionotropic receptor NMDA type subunit 1 [K05208]
GRIN2A (102245838): glutamate ionotropic receptor NMDA type subunit 2A [K05209]
GRIN2B (102249136): glutamate ionotropic receptor NMDA type subunit 2B [K05210]
GRIN2C (102264015): glutamate ionotropic receptor NMDA type subunit 2C [K05211]
GRIN2D (102257658): glutamate ionotropic receptor NMDA type subunit 2D [K05212]
GRIN3A (102257766): glutamate ionotropic receptor NMDA type subunit 3A [K05213]
GRIN3B (102257196): glutamate ionotropic receptor NMDA type subunit 3B [K05214]
P2RX1 (102239604): purinergic receptor P2X 1 [K05215]
P2RX2 (102242465): purinergic receptor P2X 2 [K05216]
P2RX3 (102258212): purinergic receptor P2X 3 [K05217]
P2RX4 (102263539): purinergic receptor P2X 4 [K05218]
P2RX5 (102261486): purinergic receptor P2X 5 [K05219]
P2RX6 (102250561): purinergic receptor P2X 6 [K05221]
TRPV1 (102262590): transient receptor potential cation channel subfamily V member 1 [K05222]
NMB (102263559): neuromedin B [K05223]
GRP (102250992): gastrin-releasing peptide [K05224]
APLN (102252801): apelin [K05225]
CCK (102263566): cholecystokinin [K05226]
EDN3 (102257082): endothelin 3 [K05227]
PMCH (102253149): pro-melanin-concentrating hormone [K05229]
NPY (102263120): neuropeptide Y [K05232]
PPY (102263541): pancreatic polypeptide [K05234]
NTS (102253070): neurotensin [K05235]
SST (102242181): somatostatin [K05237]
CORT (102264148): cortistatin [K05238]
TAC1 (102245645): tachykinin 1 [K05239]
TAC3 (102250368): tachykinin 3 [K05240]
TAC4 (106726424): tachykinin 4 [K05241]
GAL (102247817): galanin [K05244]
NPFF (102250432): neuropeptide FF-amide peptide [K05247]
NMU (102258151): neuromedin U [K05249]
FSHB (102244646): follicle stimulating hormone beta subunit [K05250]
TSHB (102247015): thyroid stimulating hormone beta [K05251]
GNRH1 (102244415): gonadotropin-releasing hormone [K05252]
GNRH2P (102246670): gonadotropin-releasing hormone [K05252]
TRH (102250235): thyrotropin-releasing hormone [K05253]
GHRL (102261891): ghrelin and obestatin prepropeptide [K05254]
CRH (102257606): corticotropin releasing hormone [K05256]
106724162: corticoliberin-like [K05256]
UCN3 (102254695): urocortin 2/3 [K05257]
GIP (102251223): gastric inhibitory polypeptide [K05258]
GCG (102240883): glucagon [K05259]
GHRH (102249140): growth hormone-releasing hormone [K05260]
PTH (102255447): parathyroid hormone [K05261]
102257265: parathyroid hormone [K05261]
ADCYAP1 (102256160): adenylate cyclase activating polypeptide 1 [K05262]
VIP (102254866): vasoactive intestinal peptide [K05264]
102263423: VIP peptides-like [K05264]
106726504: VIP peptides-like [K05264]
MLN (102242869): motilin [K05265]
MLNR (102259785): motilin receptor [K05266]
PRLH (106725676): prolactin-releasing peptide [K05269]
LEP (102242572): leptin [K05424]
102258447: leptin [K05424]
102242921: growth hormone [K05438]
PRL (102261680): prolactin [K05439]
THRA (102263074): thyroid hormone receptor, alpha [K05547]
TSPO (102243599): translocator protein [K05770]
TSPO2 (102261957): translocator protein 2 [K05770]
NR3C1 (102258673): nuclear receptor subfamily 3 group C member 1 [K05771]
DRD5 (102243447): dopamine receptor D5 [K05840]
THRB (102244706): thyroid hormone receptor beta [K08362]
KISS1R (106726168): KISS1 receptor [K08374]
NPFFR2 (102238736): neuropeptide FF receptor 2 [K08375]
NPSR1 (102253688): neuropeptide S receptor [K08376]
P2RY8 (106725721): P2Y purinoceptor 8 [K08386]
106724895: P2Y purinoceptor 11 [K08387]
P2RY13 (102261454): P2Y purinoceptor 13 [K08388]
RXFP4 (102259008): relaxin family peptide receptor 4 [K08398]
LHB (102260259): luteinizing hormone beta polypeptide [K08521]
CGA (102239335): glycoprotein hormones, alpha polypeptide [K08522]
AGT (102262829): angiotensinogen [K09821]
Calcitonin (102251098): calcitonin [K12332]
Calcitonin (102256691): calcitonin [K12332]
ADM (102258131): adrenomedullin [K12333]
PDYN (102261808): prodynorphin [K15840]
EDN1 (102263857): endothelin 1 [K16366]
EDN2 (102261280): endothelin 2 [K16367]
PGRMC2 (102238818): progesterone receptor membrane component 2 [K17278]
PGRMC1 (102257258): progesterone receptor membrane component 1 [K17278]
PENK (102241245): proenkephalin [K18832]
INSL3 (102241672): insulin-like 3 [K21999]
RLN3 (102254163): relaxin 3 [K22000]
INSL5 (102246015): insulin-like 5 [K22001]
PTH2 (102240183): tuberoinfundibular peptide of 39 residues [K23143]
UTS2B (102262313): urotensin-2B [K24267]
APELA (102240985): apelin receptor early endogenous ligand [K25355]
LYPD6 (102257653): Ly-6/uPAR domain-containing protein 6 [K25367]
LYPD6B (102257350): Ly-6/uPAR domain-containing protein 6B [K25368]
GPHA2 (102244708): glycoprotein hormone alpha 2 [K25483]
GPHB5 (102242895): glycoprotein hormone beta 5 [K25484]
NMS (102253643): neuromedin S [K25690]
NPS (102248305): neuropeptide S [K25691]
NPVF (102261863): pro-FMRFamide-related neuropeptide VF [K25692]
SPX (102255396): spexin [K25694]
PAQR9 (102246851): membrane progestin receptor epsilon [K26170]
OGFRL1 (102263540): opioid growth factor receptor [K27951]

Name of this pathway: Neuroactive ligand-receptor interaction - Myotis brandtii (Brandt's bat)
KEGG pathway myb04080
Class: Environmental Information Processing > Signaling molecules and interaction
